Lipid metabolism > glycerolipid biosynthesis > phosphatidate > plastidial phosphatidate biosynthesis > glycerol-3-phosphate acyltransferase (ATS1)
Erigeron canadensis, MapMan bin assignment (PLAZA 5.0)

Identifier: 5.2.1.1.2
Parent bin: Lipid metabolism > glycerolipid biosynthesis > phosphatidate > plastidial phosphatidate biosynthesis

Genes assigned to this bin (1):
- ECA240G3299
